CMP-3-deoxy-D-manno-octulosonate biosynthesis in Christiangramia gaetbulicola

Class: Nucleotide-sugar biosynthesis. Proteins placed by automatic annotation (unreviewed entries).

Sub-pathway: CMP-3-deoxy-D-manno-octulosonate from 3-deoxy-D-manno-octulosonate and CTP
Step 1 of 1: 3-deoxy-manno-octulosonate cytidylyltransferase (EC 2.7.7.38). Genes: kdsB (C8P64_1414, A0A2T6AGF4)
  3-deoxy-alpha-D-manno-oct-2-ulosonate + CTP = CMP-3-deoxy-beta-D-manno-octulosonate + diphosphate [RHEA:23448]
